# BnaA04g00500D targets

Organism: Brassica napus
Source: PlantRegMap
Method: promoter motif matches that lie in conserved elements or pass the FunTFBS conservation filter

Targets with a functional binding site (FunTFBS) (35):
BnaA01g25250D, BnaA01g25520D, BnaA02g23940D, BnaA03g03170D, BnaA05g15180D, BnaA05g23290D, BnaA06g09590D, BnaA06g09990D, BnaA07g33710D, BnaA08g06800D, BnaA09g10610D, BnaA09g10620D, BnaA10g06560D, BNAA10G29310D, BnaAnng07060D, BnaAnng23930D, BnaAnng32850D, BnaAnng35910D, BnaAnng35920D, BnaC02g01820D, BnaC05g05780D, BnaC05g15710D, BnaC05g19080D, BNAC05G43950D, BnaC06g05710D,
BnaC06g16520D, BnaC07g25100D, BnaC08g06470D, BnaC08g46620D, BnaC09g20090D, BnaC09g30950D, BnaC09g32570D, BnaCnng31050D, BnaCnng34060D, BNACNNG49960D
